L-lysine biosynthesis via DAP pathway in Caldisalinibacter kiritimatiensis

Class: Amino-acid biosynthesis. Proteins placed by automatic annotation (unreviewed entries).

Sub-pathway: (S)-tetrahydrodipicolinate from L-aspartate
Step 1 of 4: aspartate kinase (EC 2.7.2.4). Genes: L21TH_0683 (R1AVL0)
  L-aspartate + ATP = 4-phospho-L-aspartate + ADP [RHEA:23776]
Step 2 of 4: aspartate-semialdehyde dehydrogenase (EC 1.2.1.11). Genes: asd (L21TH_1001, R1AUR5)
  L-aspartate 4-semialdehyde + phosphate + NADP(+) = 4-phospho-L-aspartate + NADPH + H(+) [RHEA:24284]
Step 3 of 4: 4-hydroxy-tetrahydrodipicolinate synthase (EC 4.3.3.7). Genes: dapA (L21TH_1000, R1AW84)
  L-aspartate 4-semialdehyde + pyruvate = (2S,4S)-4-hydroxy-2,3,4,5-tetrahydrodipicolinate + H2O + H(+) [RHEA:34171]
Step 4 of 4: 4-hydroxy-tetrahydrodipicolinate reductase (EC 1.17.1.8). Genes: dapB (L21TH_0999, R1CQE4)
  (S)-2,3,4,5-tetrahydrodipicolinate + NADP(+) + H2O = (2S,4S)-4-hydroxy-2,3,4,5-tetrahydrodipicolinate + NADPH + H(+) [RHEA:35331]
  (S)-2,3,4,5-tetrahydrodipicolinate + NAD(+) + H2O = (2S,4S)-4-hydroxy-2,3,4,5-tetrahydrodipicolinate + NADH + H(+) [RHEA:35323]

Sub-pathway: LL-2,6-diaminopimelate from (S)-tetrahydrodipicolinate (acetylase route)
Step 1 of 3: tetrahydrodipicolinate N-acetyltransferase (EC 2.3.1.89). Genes: dapH (L21TH_0998, R1CF09)
  (S)-2,3,4,5-tetrahydrodipicolinate + acetyl-CoA + H2O = L-2-acetamido-6-oxoheptanedioate + CoA [RHEA:13085]

Sub-pathway: LL-2,6-diaminopimelate from (S)-tetrahydrodipicolinate (succinylase route)
Step 3 of 3: succinyl-diaminopimelate desuccinylase (EC 3.5.1.18). Genes: L21TH_0306 (R1CYG3)
  N-succinyl-(2S,6S)-2,6-diaminopimelate + H2O = (2S,6S)-2,6-diaminopimelate + succinate [RHEA:22608]

Sub-pathway: DL-2,6-diaminopimelate from LL-2,6-diaminopimelate
Step 1 of 1: diaminopimelate epimerase (EC 5.1.1.7). Genes: dapF (L21TH_0660, R1CRK4)
  (2S,6S)-2,6-diaminopimelate = meso-2,6-diaminopimelate [RHEA:15393]
